Starch and sucrose metabolism in Enterococcus faecalis KB1
Subsystem of AGORA2 Enterococcus faecalis KB1, a genome-scale metabolic model of Enterococcus faecalis KB1, version 2.01. It holds 10 reactions and 11 genes.

1. 1,4-beta-D-Glucan glucohydrolase (BGLA), EC 3.2.1.21
   cellobiose + H2O => 2 D-glucose  (cytosol)
   Genes: Enterococcus_faecalis_KB1__.RAST.CDS.1428 or Enterococcus_faecalis_KB1__.RAST.CDS.1998 or Enterococcus_faecalis_KB1__.RAST.CDS.1718 or Enterococcus_faecalis_KB1__.RAST.CDS.1713

2. beta-glucosidase (methyl-alpha-D-glucoside) (MADGBG), EC 3.2.1.21
   H2O + alpha-Methyl-D-glucoside <=> D-glucose + methanol  (cytosol)
   Genes: Enterococcus_faecalis_KB1__.RAST.CDS.1718 or Enterococcus_faecalis_KB1__.RAST.CDS.1713 or Enterococcus_faecalis_KB1__.RAST.CDS.1428 or Enterococcus_faecalis_KB1__.RAST.CDS.1998

3. beta-glucosidase (MBDGBG), EC 3.2.1.21
   H2O + beta-Methylglucoside <=> D-glucose + methanol  (cytosol)
   Genes: Enterococcus_faecalis_KB1__.RAST.CDS.1998 or Enterococcus_faecalis_KB1__.RAST.CDS.1428 or Enterococcus_faecalis_KB1__.RAST.CDS.1713 or Enterococcus_faecalis_KB1__.RAST.CDS.1718

4. Maltose phosphorylase (MLTP4), EC 2.4.1.8
   Maltose + phosphate <=> beta D-Glucose 1-phosphate + D-glucose  (cytosol)
   Genes: Enterococcus_faecalis_KB1__.RAST.CDS.1366 and unknown gene

5. alpha,alpha-Trehalose:orthophosphate beta-D-glucosyltransferase (TREGLUDR2), EC 2.4.1.64
   phosphate + Trehalose <=> beta D-Glucose 1-phosphate + D-glucose  (cytosol)
   Genes: Enterococcus_faecalis_KB1__.RAST.CDS.1366 and unknown gene

6. beta-fructofuranosidase (FFSD), EC 3.2.1.26
   H2O + Sucrose 6-phosphate => D-Fructose + D-Glucose 6-phosphate  (cytosol)

7. trehalose 6-phosphate:phosphate b-D-glucosyltransferase (TRE6PPGT), EC 2.4.1.216
   phosphate + alpha,alpha-Trehalose 6-phosphate <=> D-Glucose 1-phosphate + D-Glucose 6-phosphate  (cytosol)
   Genes: Enterococcus_faecalis_KB1__.RAST.CDS.221

8. Alpha-Glucosidase (MALT), EC 3.2.1.20
   H2O + Maltose => 2 D-glucose  (cytosol)
   Genes: Enterococcus_faecalis_KB1__.RAST.CDS.1815 or Enterococcus_faecalis_KB1__.RAST.CDS.2211

9. maltose-6-phosphate hydrolase (MALT6PH), EC 3.2.1.122
   H2O + Maltose 6-phosphate => D-Glucose 6-phosphate + D-glucose  (cytosol)

10. maltose O-acetyltransferase (MALTATr), EC 2.3.1.79
   Acetyl-CoA + Maltose <=> Acetyl-maltose + CoA  (cytosol)
   Genes: Enterococcus_faecalis_KB1__.RAST.CDS.1541 or Enterococcus_faecalis_KB1__.RAST.CDS.23 or Enterococcus_faecalis_KB1__.RAST.CDS.681

Genes: Enterococcus_faecalis_KB1__.RAST.CDS.1428, Enterococcus_faecalis_KB1__.RAST.CDS.1998, Enterococcus_faecalis_KB1__.RAST.CDS.1718, Enterococcus_faecalis_KB1__.RAST.CDS.1713, Enterococcus_faecalis_KB1__.RAST.CDS.1815, Enterococcus_faecalis_KB1__.RAST.CDS.2211, Enterococcus_faecalis_KB1__.RAST.CDS.1541, Enterococcus_faecalis_KB1__.RAST.CDS.23, Enterococcus_faecalis_KB1__.RAST.CDS.681, Enterococcus_faecalis_KB1__.RAST.CDS.1366, Enterococcus_faecalis_KB1__.RAST.CDS.221